Glycolysis in Desulforamulus profundi

Class: Carbohydrate degradation. Proteins placed by automatic annotation (unreviewed entries).

Sub-pathway: D-glyceraldehyde 3-phosphate and glycerone phosphate from D-glucose
Step 1 of 4: hexokinase (EC 2.7.1.1); glucokinase (EC 2.7.1.2). Genes: P378_10520 (A0A2C6M7N9)
  D-glucose + ATP = D-glucose 6-phosphate + ADP + H(+) [RHEA:17825]
  a D-hexose + ATP = a D-hexose 6-phosphate + ADP + H(+) [RHEA:22740]
  D-fructose + ATP = D-fructose 6-phosphate + ADP + H(+) [RHEA:16125]
Step 3 of 4: 6-phosphofructokinase (EC 2.7.1.11). Genes: pfkA (P378_13340, A0A2C6ME30)
  beta-D-fructose 6-phosphate + ATP = beta-D-fructose 1,6-bisphosphate + ADP + H(+) [RHEA:16109]

Sub-pathway: D-glyceraldehyde 3-phosphate from glycerone phosphate
Step 1 of 1: triose-phosphate isomerase (EC 5.3.1.1). Genes: tpiA (P378_11500, A0A2C6L2E5), tpiA (P378_03650, A0A2C6MAJ4)
  D-glyceraldehyde 3-phosphate = dihydroxyacetone phosphate [RHEA:18585]

Sub-pathway: pyruvate from D-glyceraldehyde 3-phosphate
Step 2 of 5: phosphoglycerate kinase (EC 2.7.2.3). Genes: pgk (P378_03660, A0A2C6MDM5), P378_03655 (A0A2C6MGM5)
  (2R)-3-phosphoglycerate + ATP = (2R)-3-phospho-glyceroyl phosphate + ADP [RHEA:14801]
Step 3 of 5: phosphoglycerate mutase (2,3-diphosphoglycerate-dependent) (EC 5.4.2.11); phosphoglycerate mutase (2,3-diphosphoglycerate-independent) (EC 5.4.2.12). Genes: gpmI (P378_03645, A0A2C6MIS9)
  (2R)-2-phosphoglycerate = (2R)-3-phosphoglycerate [RHEA:15901]
Step 4 of 5: phosphopyruvate hydratase (EC 4.2.1.11). Genes: eno (P378_05600, A0A2C6MH01), eno (P378_03640, A0A2C6MHY3)
  (2R)-2-phosphoglycerate = phosphoenolpyruvate + H2O [RHEA:10164]
Step 5 of 5: pyruvate kinase (EC 2.7.1.40). Genes: P378_05655 (A0A2C6MCM8)
  pyruvate + ATP = phosphoenolpyruvate + ADP + H(+) [RHEA:18157]
